Clusters of the STRING functional association network
Organism: Selaginella moellendorffii

Mixed, incl. Cristae formation, and RMND1/Sif2-Sif3/Mrx10, DUF155: D8QSS8_SELML, D8QZ98_SELML, D8RPP9_SELML, D8RYS8_SELML, D8S2F2_SELML, D8SBZ1_SELML, D8SFQ0_SELML, D8SUZ6_SELML, D8SVY5_SELML, D8SZV7_SELML, D8T975_SELML, D8TB42_SELML, D8TF96_SELML, D8TFL1_SELML
Nuclear control of ATP synthase 2, and RMND1/Sif2-Sif3/Mrx10, DUF155: D8QSS8_SELML, D8RPP9_SELML, D8SVY5_SELML, D8TB42_SELML, D8TF96_SELML
Cristae formation: D8RYS8_SELML, D8S2F2_SELML, D8SBZ1_SELML, D8SUZ6_SELML, D8TFL1_SELML
Mitochondrial proton-transporting ATP synthase complex assembly: D8RDY1_SELML, D8S9U3_SELML, D8SCE2_SELML, D8SEZ3_SELML, D8SHX8_SELML, D8TBE8_SELML
28kDa heat- and acid-stable phosphoprotein, and Transmembrane protein DDB_G0292058-like: D8RM65_SELML, D8SKE0_SELML, D8T0F5_SELML, D8T9E4_SELML, D8TBS0_SELML
Mixed, incl. TMEM14 family, and Malate transmembrane transport: D8QPI4_SELML, D8QQE5_SELML, D8QS04_SELML, D8QUI2_SELML, D8QYQ2_SELML, D8QZ10_SELML, D8R330_SELML, D8R3G4_SELML, D8R435_SELML, D8R5X5_SELML, D8R6N9_SELML, D8R8J0_SELML, D8RAP9_SELML, D8RBU4_SELML, D8RC30_SELML, D8RD99_SELML, D8RDA2_SELML, D8RDI3_SELML, D8REM7_SELML, D8RI64_SELML, D8RIM6_SELML, D8RRB5_SELML, D8RSF4_SELML, D8RUX2_SELML, D8RVE4_SELML, D8S244_SELML, D8S381_SELML, D8S4A2_SELML, D8S538_SELML, D8S7D3_SELML, mBAC10-2, D8SE52_SELML, D8SG47_SELML, GAUT6-1, D8SLG1_SELML, D8SMA4_SELML, D8SN31_SELML, D8SNR2_SELML, D8SNS3_SELML, D8SP34_SELML, D8SR47_SELML, D8SS52_SELML, D8SS65_SELML, D8SU61_SELML, D8SWC8_SELML, D8SWG7_SELML, D8T2S0_SELML, D8T2X7_SELML, D8T394_SELML, D8T7W6_SELML, D8T874_SELML
Mixed, incl. Malate transmembrane transport, and Pyruvate transport: D8QPI4_SELML, D8QS04_SELML, D8QUI2_SELML, D8QZ10_SELML, D8R3G4_SELML, D8R435_SELML, D8R6N9_SELML, D8RAP9_SELML, D8RBU4_SELML, D8RC30_SELML, D8RD99_SELML, D8RDA2_SELML, D8REM7_SELML, D8RI64_SELML, D8RSF4_SELML, D8S381_SELML, D8S4A2_SELML, D8S7D3_SELML, mBAC10-2, GAUT6-1, D8SLG1_SELML, D8SMA4_SELML, D8SN31_SELML, D8SNR2_SELML, D8SR47_SELML, D8SS52_SELML, D8SU61_SELML, D8SWC8_SELML, D8SWG7_SELML, D8T2X7_SELML, D8T394_SELML, D8T7W6_SELML
Mixed, incl. Pyruvate transport, and Tricarboxylic acid transmembrane transport: D8QS04_SELML, D8QUI2_SELML, D8R3G4_SELML, D8R435_SELML, D8RAP9_SELML, D8RD99_SELML, D8RDA2_SELML, D8REM7_SELML, D8RI64_SELML, D8RSF4_SELML, D8S381_SELML, mBAC10-2, GAUT6-1, D8SNR2_SELML, D8SS52_SELML, D8SU61_SELML, D8SWG7_SELML, D8T394_SELML, D8T7W6_SELML
Tricarboxylic acid transmembrane transport, and Phosphatidylinositol 3- and 4-kinase: D8QS04_SELML, D8QUI2_SELML, D8R435_SELML, D8RAP9_SELML, D8REM7_SELML, D8RI64_SELML, GAUT6-1, D8SNR2_SELML, D8SS52_SELML, D8SU61_SELML, D8SWG7_SELML, D8T394_SELML, D8T7W6_SELML
Tricarboxylic acid transmembrane transport, and Ubiquitin family: D8QUI2_SELML, GAUT6-1, D8SNR2_SELML, D8SU61_SELML, D8T394_SELML, D8T7W6_SELML
Pyruvate transport: D8R3G4_SELML, D8RD99_SELML, D8RDA2_SELML, D8RSF4_SELML, D8S381_SELML, mBAC10-2
Mixed, incl. Thiosulfate transport, and FAD transport: D8QPI4_SELML, D8QZ10_SELML, D8R6N9_SELML, D8RBU4_SELML, D8RC30_SELML, D8S4A2_SELML, D8S7D3_SELML, D8SLG1_SELML, D8SMA4_SELML, D8SWC8_SELML, D8T2X7_SELML
Thiosulfate transport, and Wound-induced protein WI12: D8QPI4_SELML, D8RC30_SELML, D8S4A2_SELML, D8SLG1_SELML, D8SWC8_SELML
TMEM14 family, and Domain of unknown function DUF4149: D8QQE5_SELML, D8QYQ2_SELML, D8R330_SELML, D8R5X5_SELML, D8R8J0_SELML, D8RDI3_SELML, D8RIM6_SELML, D8RVE4_SELML, D8S244_SELML, D8SE52_SELML, D8SG47_SELML, D8SNS3_SELML, D8SP34_SELML, D8SS65_SELML, D8T2S0_SELML, D8T874_SELML
TMEM14 family, and Domain of unknown function DUF4149: D8QQE5_SELML, D8QYQ2_SELML, D8R330_SELML, D8R5X5_SELML, D8R8J0_SELML, D8RDI3_SELML, D8RIM6_SELML, D8SG47_SELML, D8SP34_SELML, D8T2S0_SELML, D8T874_SELML
S-adenosyl-L-methionine binding, and Pre-rRNA-processing protein TSR2: D8R3E6_SELML, D8RWQ5_SELML, D8S680_SELML, D8SI34_SELML, D8SUW1_SELML
TMEM14 family: D8QYQ2_SELML, D8R5X5_SELML, D8RIM6_SELML, D8SG47_SELML, D8SP34_SELML, D8T874_SELML
Cytosol to endoplasmic reticulum transport, and Fatty acid transmembrane transporter activity: D8RVE4_SELML, D8S244_SELML, D8SE52_SELML, D8SNS3_SELML, D8SS65_SELML
Mixed, incl. L-amino acid transport, and C-terminus of AA_permease: D8QNK7_SELML, D8QS69_SELML, D8QX26_SELML, D8QZB8_SELML, D8QZE2_SELML, D8QZY5_SELML, D8QZY6_SELML, D8R0L8_SELML, D8R1D1_SELML, CAT3-2, D8R9V5_SELML, DL1B-1, D8RDT3_SELML, D8RGL8_SELML, D8RM01_SELML, CAT4-2, CAT2-2, D8RWG7_SELML, D8RWI5_SELML, CAT4-1, DL1B-2, CAT5-1, D8S0M7_SELML, GT34B4-2, D8S569_SELML, CAT1-2, D8S8T7_SELML, D8S9S7_SELML, D8SIS6_SELML, DL1C-2, CAT2-1, D8SK73_SELML, D8SN70_SELML, D8SNI0_SELML, D8SPI8_SELML, D8SQ45_SELML, D8SR86_SELML, D8SSY5_SELML, D8SSZ8_SELML, CAT1-1, CAT5-2, DL1A-1, D8SXW9_SELML, D8SY79_SELML, D8T093_SELML, D8T1M5_SELML, D8T716_SELML, D8T838_SELML, D8TA81_SELML, CAT3-1, D8TC08_SELML, D8TC09_SELML, LAT4-1, D8TDS4_SELML, D8TFH8_SELML, D8TFS8_SELML
Mixed, incl. L-amino acid transport, and Dynamin, GTPase region, conserved site: D8QNK7_SELML, D8QS69_SELML, D8QX26_SELML, D8QZB8_SELML, D8QZE2_SELML, D8QZY5_SELML, D8QZY6_SELML, D8R1D1_SELML, DL1B-1, D8RDT3_SELML, D8RM01_SELML, D8RWG7_SELML, D8RWI5_SELML, DL1B-2, D8S0M7_SELML, D8S8T7_SELML, D8S9S7_SELML, D8SIS6_SELML, DL1C-2, D8SK73_SELML, D8SN70_SELML, D8SNI0_SELML, D8SQ45_SELML, D8SR86_SELML, D8SSY5_SELML, DL1A-1, D8SXW9_SELML, D8T093_SELML, D8TA81_SELML, D8TC08_SELML, D8TC09_SELML, D8TDS4_SELML, D8TFH8_SELML, D8TFS8_SELML
Repeated motif present between transmembrane helices in cystinosin, yeast ERS1p, mannose-P-dolichol utilization defect 1, and other hypothetical proteins., and L-amino acid transport: D8QNK7_SELML, D8QS69_SELML, D8QZB8_SELML, D8QZE2_SELML, D8QZY5_SELML, D8QZY6_SELML, D8R1D1_SELML, DL1B-1, D8RDT3_SELML, D8RM01_SELML, D8RWG7_SELML, D8RWI5_SELML, DL1B-2, D8S8T7_SELML, D8S9S7_SELML, DL1C-2, D8SK73_SELML, D8SN70_SELML, D8SQ45_SELML, D8SR86_SELML, D8T093_SELML, D8TC08_SELML, D8TC09_SELML, D8TFH8_SELML, D8TFS8_SELML
L-amino acid transport, and Dynamin, GTPase region, conserved site: D8QNK7_SELML, D8QS69_SELML, D8QZB8_SELML, D8R1D1_SELML, D8RDT3_SELML, D8RM01_SELML, D8RWI5_SELML, DL1B-2, D8S8T7_SELML, D8S9S7_SELML, DL1C-2, D8SQ45_SELML, D8TFS8_SELML
Mixed, incl. Proton-coupled neutral amino acid transporters, and Inorganic H+ pyrophosphatase: D8QNK7_SELML, D8QZB8_SELML, D8R1D1_SELML, D8RDT3_SELML, D8RWI5_SELML, D8S9S7_SELML
Repeated motif present between transmembrane helices in cystinosin, yeast ERS1p, mannose-P-dolichol utilization defect 1, and other hypothetical proteins.: D8QZY5_SELML, D8QZY6_SELML, D8SK73_SELML, D8SN70_SELML, D8SR86_SELML, D8T093_SELML, D8TC08_SELML, D8TC09_SELML
ACT domain-containing protein ACR1-12, and Plant specific eukaryotic initiation factor 4B: D8SIS6_SELML, D8SSY5_SELML, DL1A-1, D8SXW9_SELML, D8TDS4_SELML
C-terminus of AA_permease, and Glycosyltransferase 34: D8R0L8_SELML, CAT3-2, D8R9V5_SELML, D8RGL8_SELML, CAT4-2, CAT2-2, CAT4-1, CAT5-1, GT34B4-2, D8S569_SELML, CAT1-2, CAT2-1, D8SPI8_SELML, D8SSZ8_SELML, CAT1-1, CAT5-2, D8SY79_SELML, D8T1M5_SELML, D8T716_SELML, D8T838_SELML, CAT3-1, LAT4-1
C-terminus of AA_permease, and Amino acid permease: CAT3-2, CAT4-2, CAT2-2, CAT4-1, CAT5-1, D8SSZ8_SELML, CAT1-1, CAT5-2, D8SY79_SELML, D8T716_SELML, CAT3-1, LAT4-1
C-terminus of AA_permease, and Amino acid permease: CAT2-2, CAT5-1, D8SSZ8_SELML, CAT1-1, CAT5-2, LAT4-1
Glycosyltransferase 34, and Cellular response to glucose starvation: D8R9V5_SELML, D8RGL8_SELML, D8S569_SELML, D8T1M5_SELML, D8T838_SELML
Protein of unknown function DUF599, and Uncharacterised protein family UPF0114: D8QZ79_SELML, D8R2M9_SELML, D8R2N2_SELML, D8R9X6_SELML, D8R9Y4_SELML, D8RCX9_SELML, D8RDT7_SELML, D8RR79_SELML, D8RST1_SELML, D8RTP9_SELML, D8RTQ0_SELML, D8RX44_SELML, D8S0H3_SELML, D8SB65_SELML, D8ST82_SELML, D8ST85_SELML, D8T5G2_SELML, D8T5G3_SELML
Uncharacterised protein family UPF0114, and Protein of unknown function DUF599: D8R2M9_SELML, D8R2N2_SELML, D8R9X6_SELML, D8RDT7_SELML, D8RTP9_SELML, D8RTQ0_SELML, D8S0H3_SELML, D8SB65_SELML, D8ST82_SELML, D8ST85_SELML, D8T5G3_SELML
Uncharacterised protein family UPF0114, and Protein of unknown function DUF599: D8R2N2_SELML, D8R9X6_SELML, D8RDT7_SELML, D8RTP9_SELML, D8SB65_SELML, D8ST85_SELML
HPP family, and Domain in TBC and LysM domain containing proteins: D8QZ79_SELML, D8R9Y4_SELML, D8RCX9_SELML, D8RR79_SELML, D8RX44_SELML
Lysine methyltransferase, and Serotonin and melatonin biosynthesis: D8QPB2_SELML, D8QTA5_SELML, D8QTI6_SELML, D8QWM7_SELML, D8R2I8_SELML, D8R3F2_SELML, D8R427_SELML, D8R5G3_SELML, D8R680_SELML, D8R9T9_SELML, D8R9U9_SELML, D8RCM8_SELML, D8RF92_SELML, D8RKM9_SELML, D8RKN0_SELML, D8RKN4_SELML, D8RLM8_SELML, D8RPP3_SELML, D8RTA0_SELML, D8RUG1_SELML, D8S1F4_SELML, D8S7Q3_SELML, D8SBT1_SELML, D8SCV4_SELML, D8SDE7_SELML, D8SEL6_SELML, D8SFJ4_SELML, D8SH13_SELML, D8SI42_SELML, D8SL63_SELML, D8SQP3_SELML, D8SRL6_SELML, D8SRW0_SELML, D8SSK5_SELML, D8T211_SELML, D8T2Q8_SELML, D8T420_SELML, D8T537_SELML, D8T751_SELML, D8T7M5_SELML, D8T7N1_SELML, D8T7N2_SELML, D8T7P4_SELML, D8T8Q4_SELML, D8TFR5_SELML
Lysine methyltransferase, and Kin17, KOW domain: D8QPB2_SELML, D8QTI6_SELML, D8QWM7_SELML, D8R3F2_SELML, D8R427_SELML, D8R5G3_SELML, D8R680_SELML, D8R9T9_SELML, D8R9U9_SELML, D8RCM8_SELML, D8RF92_SELML, D8RKM9_SELML, D8RKN0_SELML, D8RKN4_SELML, D8RLM8_SELML, D8RPP3_SELML, D8RTA0_SELML, D8RUG1_SELML, D8S1F4_SELML, D8S7Q3_SELML, D8SBT1_SELML, D8SCV4_SELML, D8SEL6_SELML, D8SFJ4_SELML, D8SH13_SELML, D8SI42_SELML, D8SL63_SELML, D8SQP3_SELML, D8SRL6_SELML, D8SRW0_SELML, D8SSK5_SELML, D8T211_SELML, D8T2Q8_SELML, D8T420_SELML, D8T537_SELML, D8T751_SELML, D8T7N2_SELML, D8T7P4_SELML, D8T8Q4_SELML, D8TFR5_SELML
Lysine methyltransferase, and Kin17, KOW domain: D8QPB2_SELML, D8QTI6_SELML, D8QWM7_SELML, D8R3F2_SELML, D8R427_SELML, D8R5G3_SELML, D8R680_SELML, D8R9T9_SELML, D8R9U9_SELML, D8RCM8_SELML, D8RKM9_SELML, D8RLM8_SELML, D8RPP3_SELML, D8RTA0_SELML, D8RUG1_SELML, D8S1F4_SELML, D8S7Q3_SELML, D8SBT1_SELML, D8SCV4_SELML, D8SEL6_SELML, D8SFJ4_SELML, D8SH13_SELML, D8SI42_SELML, D8SL63_SELML, D8SQP3_SELML, D8SRL6_SELML, D8SRW0_SELML, D8T211_SELML, D8T2Q8_SELML, D8T420_SELML, D8T537_SELML, D8T751_SELML, D8T7P4_SELML, D8T8Q4_SELML, D8TFR5_SELML
Lysine methyltransferase, and Kin17, KOW domain: D8QPB2_SELML, D8QTI6_SELML, D8QWM7_SELML, D8R3F2_SELML, D8R427_SELML, D8R5G3_SELML, D8R680_SELML, D8R9T9_SELML, D8R9U9_SELML, D8RCM8_SELML, D8RTA0_SELML, D8RUG1_SELML, D8S1F4_SELML, D8S7Q3_SELML, D8SBT1_SELML, D8SCV4_SELML, D8SEL6_SELML, D8SFJ4_SELML, D8SH13_SELML, D8SI42_SELML, D8SL63_SELML, D8SQP3_SELML, D8SRL6_SELML, D8SRW0_SELML, D8T211_SELML, D8T2Q8_SELML, D8T420_SELML, D8T537_SELML, D8T7P4_SELML, D8T8Q4_SELML
Lysine methyltransferase, and Kin17, KOW domain: D8QPB2_SELML, D8QTI6_SELML, D8QWM7_SELML, D8R3F2_SELML, D8R427_SELML, D8R5G3_SELML, D8R680_SELML, D8R9T9_SELML, D8R9U9_SELML, D8RCM8_SELML, D8RTA0_SELML, D8RUG1_SELML, D8S1F4_SELML, D8S7Q3_SELML, D8SFJ4_SELML, D8SH13_SELML, D8SL63_SELML, D8SQP3_SELML, D8SRL6_SELML, D8SRW0_SELML, D8T211_SELML, D8T2Q8_SELML, D8T420_SELML, D8T7P4_SELML, D8T8Q4_SELML
Lysine methyltransferase, and Kin17, KOW domain: D8QPB2_SELML, D8QWM7_SELML, D8R427_SELML, D8R5G3_SELML, D8R680_SELML, D8R9U9_SELML, D8RTA0_SELML, D8RUG1_SELML, D8S1F4_SELML, D8S7Q3_SELML, D8SFJ4_SELML, D8SL63_SELML, D8SQP3_SELML, D8SRL6_SELML, D8SRW0_SELML, D8T211_SELML, D8T2Q8_SELML, D8T420_SELML, D8T7P4_SELML, D8T8Q4_SELML
Kin17, KOW domain, and Lysine methyltransferase: D8QPB2_SELML, D8QWM7_SELML, D8R5G3_SELML, D8R680_SELML, D8RUG1_SELML, D8SFJ4_SELML, D8SL63_SELML, D8SRW0_SELML, D8T211_SELML, D8T2Q8_SELML, D8T420_SELML, D8T8Q4_SELML
